Organism: Prunus persica
Source: PlantRegMap
Method: promoter scan with the factor's binding motif, no further support

Genes with the motif in their promoter (563):
Prupe.1G002800, Prupe.1G005500, Prupe.1G016300, Prupe.1G021200, Prupe.1G040300, Prupe.1G041100, Prupe.1G042900, Prupe.1G044600, Prupe.1G049400, Prupe.1G049800, Prupe.1G051500, Prupe.1G053900, Prupe.1G054000, Prupe.1G060500, Prupe.1G063100, Prupe.1G067900, Prupe.1G068900, Prupe.1G078700, Prupe.1G086200, Prupe.1G095700, Prupe.1G115500, Prupe.1G115700, Prupe.1G116900, Prupe.1G121500, Prupe.1G122200,
Prupe.1G149700, Prupe.1G150100, Prupe.1G150900, Prupe.1G151200, Prupe.1G164700, Prupe.1G165800, Prupe.1G168000, Prupe.1G193000, Prupe.1G194700, Prupe.1G196700, Prupe.1G197200, Prupe.1G198800, Prupe.1G202100, Prupe.1G202500, Prupe.1G210300, Prupe.1G210900, Prupe.1G216400, Prupe.1G218600, Prupe.1G224200, Prupe.1G230600, Prupe.1G246300, Prupe.1G249400, Prupe.1G251100, Prupe.1G253900, Prupe.1G257100,
Prupe.1G257600, Prupe.1G263400, Prupe.1G272000, Prupe.1G274500, Prupe.1G283500, Prupe.1G288000, Prupe.1G291100, Prupe.1G296800, Prupe.1G302100, Prupe.1G302700, Prupe.1G305000, Prupe.1G306800, Prupe.1G307700, Prupe.1G310300, Prupe.1G315600, Prupe.1G316000, Prupe.1G318400, Prupe.1G319100, Prupe.1G325600, Prupe.1G327200, Prupe.1G330800, Prupe.1G335100, Prupe.1G336500, Prupe.1G338800, Prupe.1G343400,
Prupe.1G361200, Prupe.1G365600, Prupe.1G377300, Prupe.1G379300, Prupe.1G379800, Prupe.1G384300, Prupe.1G384400, Prupe.1G388000, Prupe.1G389100, Prupe.1G390000, Prupe.1G392700, Prupe.1G406400, Prupe.1G408200, Prupe.1G409200, Prupe.1G409300, Prupe.1G430300, Prupe.1G433300, Prupe.1G435900, Prupe.1G446300, Prupe.1G453400, Prupe.1G456600, Prupe.1G457000, Prupe.1G459200, Prupe.1G465100, Prupe.1G465600,
Prupe.1G475300, Prupe.1G475400, Prupe.1G475800, Prupe.1G475900, Prupe.1G476500, Prupe.1G477000, Prupe.1G477200, Prupe.1G477400, Prupe.1G493500, Prupe.1G500300, Prupe.1G503000, Prupe.1G507700, Prupe.1G513600, Prupe.1G513700, Prupe.1G514500, Prupe.1G526500, Prupe.1G527100, Prupe.1G528100, Prupe.1G534500, Prupe.1G540900, Prupe.1G542600, Prupe.1G545200, Prupe.1G546100, Prupe.1G555900, Prupe.1G558600,
Prupe.1G559500, Prupe.1G574300, Prupe.1G582900, Prupe.1G583200, Prupe.2G000200, Prupe.2G005900, Prupe.2G011500, Prupe.2G013100, Prupe.2G013800, Prupe.2G013900, Prupe.2G019400, Prupe.2G019500, Prupe.2G023100, Prupe.2G026400, Prupe.2G026600, Prupe.2G040500, Prupe.2G048200, Prupe.2G050300, Prupe.2G060400, Prupe.2G065600, Prupe.2G066600, Prupe.2G074300, Prupe.2G074500, Prupe.2G075200, Prupe.2G078000,
Prupe.2G081200, Prupe.2G086600, Prupe.2G091500, Prupe.2G097900, Prupe.2G106600, Prupe.2G108500, Prupe.2G115000, Prupe.2G116900, Prupe.2G131100, Prupe.2G131200, Prupe.2G140600, Prupe.2G150300, Prupe.2G156400, Prupe.2G162400, Prupe.2G163200, Prupe.2G176100, Prupe.2G181800, Prupe.2G183400, Prupe.2G186600, Prupe.2G187100, Prupe.2G187400, Prupe.2G204800, Prupe.2G223400, Prupe.2G231200, Prupe.2G240000,
Prupe.2G243300, Prupe.2G249100, Prupe.2G251000, Prupe.2G255400, Prupe.2G255500, Prupe.2G262800, Prupe.2G270800, Prupe.2G271800, Prupe.2G272500, Prupe.2G272800, Prupe.2G273100, Prupe.2G278700, Prupe.2G281800, Prupe.2G294700, Prupe.2G296300, Prupe.2G302300, Prupe.2G304400, Prupe.2G305400, Prupe.2G305500, Prupe.2G306200, Prupe.2G306300, Prupe.2G308700, Prupe.2G316500, Prupe.2G327000, Prupe.3G000300,
Prupe.3G000600, Prupe.3G012200, Prupe.3G012400, Prupe.3G013500, Prupe.3G014500, Prupe.3G024500, Prupe.3G029500, Prupe.3G030200, Prupe.3G032400, Prupe.3G037700, Prupe.3G037800, Prupe.3G046600, Prupe.3G049900, Prupe.3G051900, Prupe.3G068500, Prupe.3G069600, Prupe.3G076300, Prupe.3G077200, Prupe.3G079200, Prupe.3G079900, Prupe.3G080200, Prupe.3G086300, Prupe.3G090900, Prupe.3G094100, Prupe.3G095000,
Prupe.3G100600, Prupe.3G107900, Prupe.3G108700, Prupe.3G113100, Prupe.3G118000, Prupe.3G119700, Prupe.3G122700, Prupe.3G130400, Prupe.3G135200, Prupe.3G146800, Prupe.3G155400, Prupe.3G157500, Prupe.3G167100, Prupe.3G168200, Prupe.3G168300, Prupe.3G172600, Prupe.3G186500, Prupe.3G190700, Prupe.3G198600, Prupe.3G216100, Prupe.3G220900, Prupe.3G222600, Prupe.3G223700, Prupe.3G224100, Prupe.3G247800,
Prupe.3G249500, Prupe.3G259000, Prupe.3G265100, Prupe.3G268200, Prupe.3G272400, Prupe.3G273900, Prupe.3G286700, Prupe.3G289800, Prupe.3G294300, Prupe.4G019100, Prupe.4G021900, Prupe.4G023400, Prupe.4G028500, Prupe.4G030000, Prupe.4G041700, Prupe.4G043200, Prupe.4G044000, Prupe.4G044300, Prupe.4G045700, Prupe.4G050800, Prupe.4G051000, Prupe.4G070000, Prupe.4G072800, Prupe.4G074200, Prupe.4G079900,
Prupe.4G080100, Prupe.4G080200, Prupe.4G081700, Prupe.4G089700, Prupe.4G092700, Prupe.4G093600, Prupe.4G094400, Prupe.4G096100, Prupe.4G098300, Prupe.4G103700, Prupe.4G104700, Prupe.4G107100, Prupe.4G109700, Prupe.4G120800, Prupe.4G121700, Prupe.4G122400, Prupe.4G134500, Prupe.4G142600, Prupe.4G148900, Prupe.4G150800, Prupe.4G151500, Prupe.4G152400, Prupe.4G155700, Prupe.4G157900, Prupe.4G159700,
Prupe.4G165200, Prupe.4G173200, Prupe.4G175300, Prupe.4G180700, Prupe.4G182500, Prupe.4G185400, Prupe.4G189100, Prupe.4G194900, Prupe.4G198600, Prupe.4G202100, Prupe.4G203900, Prupe.4G204200, Prupe.4G216100, Prupe.4G218700, Prupe.4G223200, Prupe.4G236600, Prupe.4G239300, Prupe.4G245600, Prupe.4G253700, Prupe.4G255800, Prupe.4G265400, Prupe.4G278400, Prupe.4G286000, Prupe.5G015700, Prupe.5G017100,
Prupe.5G022700, Prupe.5G024600, Prupe.5G025200, Prupe.5G028300, Prupe.5G029500, Prupe.5G034100, Prupe.5G038700, Prupe.5G041300, Prupe.5G053800, Prupe.5G063100, Prupe.5G063600, Prupe.5G067100, Prupe.5G079600, Prupe.5G083000, Prupe.5G088500, Prupe.5G090100, Prupe.5G095200, Prupe.5G104500, Prupe.5G111700, Prupe.5G111800, Prupe.5G115900, Prupe.5G123400, Prupe.5G127000, Prupe.5G129500, Prupe.5G130200,
Prupe.5G145100, Prupe.5G147600, Prupe.5G149500, Prupe.5G152500, Prupe.5G156000, Prupe.5G158000, Prupe.5G161200, Prupe.5G163900, Prupe.5G170000, Prupe.5G170700, Prupe.5G173100, Prupe.5G195700, Prupe.5G229900, Prupe.5G236900, Prupe.6G016000, Prupe.6G024100, Prupe.6G024200, Prupe.6G027500, Prupe.6G027600, Prupe.6G029800, Prupe.6G035900, Prupe.6G037500, Prupe.6G039200, Prupe.6G040300, Prupe.6G041600,
Prupe.6G047000, Prupe.6G052400, Prupe.6G054600, Prupe.6G055900, Prupe.6G059600, Prupe.6G063700, Prupe.6G065700, Prupe.6G071400, Prupe.6G084300, Prupe.6G087900, Prupe.6G091500, Prupe.6G091800, Prupe.6G096900, Prupe.6G113600, Prupe.6G116300, Prupe.6G118400, Prupe.6G120700, Prupe.6G122300, Prupe.6G124700, Prupe.6G138700, Prupe.6G150800, Prupe.6G161800, Prupe.6G162300, Prupe.6G169700, Prupe.6G181000,
Prupe.6G182600, Prupe.6G190700, Prupe.6G205000, Prupe.6G205600, Prupe.6G206900, Prupe.6G211200, Prupe.6G213200, Prupe.6G213300, Prupe.6G230100, Prupe.6G230200, Prupe.6G231900, Prupe.6G242100, Prupe.6G260900, Prupe.6G261300, Prupe.6G261500, Prupe.6G277500, Prupe.6G281300, Prupe.6G288200, Prupe.6G290400, Prupe.6G300200, Prupe.6G301200, Prupe.6G301500, Prupe.6G307100, Prupe.6G308200, Prupe.6G310100,
Prupe.6G310200, Prupe.6G310900, Prupe.6G312100, Prupe.6G322200, Prupe.6G323100, Prupe.6G323200, Prupe.6G329400, Prupe.6G338800, Prupe.6G340300, Prupe.6G342600, Prupe.6G346600, Prupe.6G347300, Prupe.6G347700, Prupe.6G348700, Prupe.6G349400, Prupe.6G350200, Prupe.6G350700, Prupe.6G352800, Prupe.6G352900, Prupe.6G364700, Prupe.7G000400, Prupe.7G010600, Prupe.7G010900, Prupe.7G021000, Prupe.7G031900,
Prupe.7G033900, Prupe.7G036000, Prupe.7G038400, Prupe.7G040900, Prupe.7G048500, Prupe.7G048600, Prupe.7G050200, Prupe.7G051000, Prupe.7G054500, Prupe.7G061700, Prupe.7G081100, Prupe.7G085800, Prupe.7G099600, Prupe.7G102500, Prupe.7G104900, Prupe.7G106100, Prupe.7G108700, Prupe.7G110500, Prupe.7G114100, Prupe.7G115900, Prupe.7G129500, Prupe.7G132600, Prupe.7G136600, Prupe.7G138300, Prupe.7G138700,
Prupe.7G140300, Prupe.7G145900, Prupe.7G160100, Prupe.7G166700, Prupe.7G170700, Prupe.7G174500, Prupe.7G176400, Prupe.7G178400, Prupe.7G181000, Prupe.7G193100, Prupe.7G193200, Prupe.7G193600, Prupe.7G195700, Prupe.7G197100, Prupe.7G200400, Prupe.7G203200, Prupe.7G215300, Prupe.7G229500, Prupe.7G230000, Prupe.7G239200, Prupe.7G241000, Prupe.7G241700, Prupe.7G243300, Prupe.7G252000, Prupe.7G255000,
Prupe.7G260900, Prupe.7G270900, Prupe.8G005500, Prupe.8G006600, Prupe.8G007200, Prupe.8G010700, Prupe.8G013700, Prupe.8G014100, Prupe.8G014300, Prupe.8G020400, Prupe.8G022400, Prupe.8G024500, Prupe.8G026500, Prupe.8G026700, Prupe.8G027300, Prupe.8G029800, Prupe.8G040400, Prupe.8G046200, Prupe.8G051300, Prupe.8G051800, Prupe.8G058400, Prupe.8G061300, Prupe.8G068100, Prupe.8G073700, Prupe.8G075000,
Prupe.8G081500, Prupe.8G082600, Prupe.8G090400, Prupe.8G094500, Prupe.8G105100, Prupe.8G109700, Prupe.8G109800, Prupe.8G119800, Prupe.8G136200, Prupe.8G141000, Prupe.8G143600, Prupe.8G145700, Prupe.8G150200, Prupe.8G151000, Prupe.8G152700, Prupe.8G156100, Prupe.8G162700, Prupe.8G181200, Prupe.8G184900, Prupe.8G187400, Prupe.8G189200, Prupe.8G190100, Prupe.8G199400, Prupe.8G200700, Prupe.8G205700,
Prupe.8G206300, Prupe.8G212200, Prupe.8G221700, Prupe.8G233500, Prupe.8G239900, Prupe.8G240200, Prupe.8G243600, Prupe.8G248800, Prupe.8G249400, Prupe.8G249900, Prupe.8G251100, Prupe.8G264900, Prupe.8G266600

Regulon: Prupe.6G022200 targets
